L-phenylalanine biosynthesis in Streptomyces corynorhini

Class: Amino-acid biosynthesis. Proteins placed by automatic annotation (unreviewed entries).

Sub-pathway: phenylpyruvate from prephenate
Step 1 of 1: prephenate dehydratase (EC 4.2.1.51). Genes: DVH02_10855 (A0A370B8I0)
  prephenate + H(+) = 3-phenylpyruvate + CO2 + H2O [RHEA:21648]
